# Exopolysaccharide biosynthesis - Pseudochrobactrum algeriensis
KEGG pathway pscq00543
Organism: Pseudochrobactrum algeriensis (Prokaryotes > Bacteria > Alphaproteobacteria > Pseudochrobactrum)
Genes are placed on KEGG's reference pathway by orthology. The organism may not use every step.
Only part of this genome's gene assignments is listed here.
Class: Metabolism > Glycan biosynthesis and metabolism

Extracellular polysaccharides or exopolysaccharides (EPS) are diverse macromolecules synthesized by microorganisms and secreted into the surrounding environment. Major parts of biofilms for bacterial communities are formed by exopolysaccharides, such as colonic acid, alginate, Psl polysaccharide, poly-N-acetyl-glucosamine and vibrio polysaccharide. Other examples of EPSs include amylovoran and stewartan in plant-pathogenic bacteria, as well as industrially used xanthan.

Genes
* cysE (KHQ08_11170): serine O-acetyltransferase [K00640; EC 2.3.1.30]
